# Protein biosynthesis > organelle machinery > plastidial ribosome > large ribosomal subunit proteome > component psRPL3

Organism: Petunia axillaris
Source: MapMan bin assignment (PLAZA 5.0)

Genes assigned to this bin (1):
- Peaxi162Scf01343g00156

Identifier: 17.7.2.1.3
Parent bin: Protein biosynthesis > organelle machinery > plastidial ribosome > large ribosomal subunit proteome
